# Chromatin organisation > nucleosome remodeling > SWI/SNF chromatin remodeling complexes > core modules

Organism: Lolium perenne
Source: MapMan bin assignment (PLAZA 5.0)

Chromatin organisation > nucleosome remodeling > SWI/SNF chromatin remodeling complexes > core modules > ATPase component SYD/BRM/MINU (3):
V3.Lp_chr1_0G3350, V3.Lp_chr7_0.1G2670, V3.Lp_chr6_0G1038

Chromatin organisation > nucleosome remodeling > SWI/SNF chromatin remodeling complexes > core modules > component SWI3 (5):
- V3.Lp_chr2_0G15872
- V3.Lp_chr4_0G11584
- V3.Lp_chr4_0G14394
- V3.Lp_chr4_0G6528
- V3.Lp_chr5_0G6954

Chromatin organisation > nucleosome remodeling > SWI/SNF chromatin remodeling complexes > core modules > component SWP73 (1):
V3.Lp_chr2_0G14554

Chromatin organisation > nucleosome remodeling > SWI/SNF chromatin remodeling complexes > core modules > component ARP7 (1):
- V3.Lp_chr4_0G4300

Chromatin organisation > nucleosome remodeling > SWI/SNF chromatin remodeling complexes > core modules > component BSH (1):
- V3.Lp_chr1_0G2938

Identifier: 12.4.1.1
Parent bin: Chromatin organisation > nucleosome remodeling > SWI/SNF chromatin remodeling complexes
Child terms with annotated genes: Chromatin organisation > nucleosome remodeling > SWI/SNF chromatin remodeling complexes > core modules > ATPase component SYD/BRM/MINU (3); Chromatin organisation > nucleosome remodeling > SWI/SNF chromatin remodeling complexes > core modules > component SWI3 (5); Chromatin organisation > nucleosome remodeling > SWI/SNF chromatin remodeling complexes > core modules > component SWP73 (1); Chromatin organisation > nucleosome remodeling > SWI/SNF chromatin remodeling complexes > core modules > component ARP7 (1); Chromatin organisation > nucleosome remodeling > SWI/SNF chromatin remodeling complexes > core modules > component BSH (1)
